Ubiquinone and other terpenoid-quinone biosynthesis - Kroppenstedtia eburnea
KEGG pathway keb00130
Organism: Kroppenstedtia eburnea (Prokaryotes > Bacteria > Bacilli > Kroppenstedtia)
Projected from a reference pathway through KEGG orthologs, so not all of it need apply to this organism.
Class: Metabolism > Metabolism of cofactors and vitamins

Ubiquinone (UQ), also called coenzyme Q, and plastoquinone (PQ) are electron carriers in oxidative phosphorylation and photosynthesis, respectively. The quinoid nucleus of ubiquinone is derived from the shikimate pathway; 4-hydroxybenzoate is directly formed from chorismate in bacteria, while it can be formed from either chorismate or tyrosine in yeast. The following biosynthesis of terpenoid moiety involves reactions of prenylation, decarboxylation, and three hydroxylations alternating with three methylations. The order of these reactions are somewhat different between bacteria and yeast. Phylloquinone (vitamin K1), menaquinone (vitamin K2), and tocopherol (vitamin E) are fat-soluble vitamins. Phylloquinone is a compound present in all photosynthetic plants serving as a cofactor for photosystem I-mediated electron transport. Menaquinone is an obligatory component of the electron-transfer pathway in bacteria.

Menaquinone biosynthesis, chorismate (+ polyprenyl-PP) => menaquinol (module M00116, complete in this genome):
Step 1: Chorismate <=> Isochorismate (R01717, EC 5.4.4.2). Catalysed by menaquinone-specific isochorismate synthase: GXN75_05400.
Step 2: Isochorismate => 2-Succinyl-5-enolpyruvyl-6-hydroxy-3-cyclohexene-1-carboxylate. Isochorismate + 2-Oxoglutarate <=> 2-Succinyl-5-enolpyruvyl-6-hydroxy-3-cyclohexene-1-carboxylate + CO2 (R08165, EC 2.2.1.9). Catalysed by 2-succinyl-5-enolpyruvyl-6-hydroxy-3-cyclohexene-1-carboxylate synthase: menD (GXN75_05405).
Step 3: 2-Succinyl-5-enolpyruvyl-6-hydroxy-3-cyclohexene-1-carboxylate => (1R,6R)-6-Hydroxy-2-succinylcyclohexa-2,4-diene-1-carboxylate. 2-Succinyl-5-enolpyruvyl-6-hydroxy-3-cyclohexene-1-carboxylate <=> (1R,6R)-6-Hydroxy-2-succinylcyclohexa-2,4-diene-1-carboxylate + Pyruvate (R08166, EC 4.2.99.20). Catalysed by 2-succinyl-6-hydroxy-2,4-cyclohexadiene-1-carboxylate synthase: menH (GXN75_05410).
Step 4: (1R,6R)-6-Hydroxy-2-succinylcyclohexa-2,4-diene-1-carboxylate => 2-Succinylbenzoate. 2-Succinylbenzoate + H2O <=> (1R,6R)-6-Hydroxy-2-succinylcyclohexa-2,4-diene-1-carboxylate (R04031, EC 4.2.1.113). Catalysed by o-succinylbenzoate synthase: menC (GXN75_05440).
Step 5: 2-Succinylbenzoate => 2-Succinylbenzoyl-CoA. ATP + 2-Succinylbenzoate + CoA <=> AMP + Diphosphate + 2-Succinylbenzoyl-CoA (R04030, EC 6.2.1.26). Catalysed by o-succinylbenzoate---CoA ligase: menE (GXN75_05435).
Step 6: 2-Succinylbenzoyl-CoA <=> 1,4-Dihydroxy-2-naphthoyl-CoA. 2-Succinylbenzoyl-CoA <=> 1,4-Dihydroxy-2-naphthoyl-CoA + H2O (R07263, EC 4.1.3.36). Catalysed by naphthoate synthase: menB (GXN75_05415).
Step 7: 1,4-Dihydroxy-2-naphthoyl-CoA => 1,4-Dihydroxy-2-naphthoate. 1,4-Dihydroxy-2-naphthoyl-CoA + H2O <=> 1,4-Dihydroxy-2-naphthoate + CoA (R07262, EC 3.1.2.28). Catalysed by 1,4-dihydroxy-2-naphthoyl-CoA hydrolase: GXN75_09895.
Step 8: 1,4-Dihydroxy-2-naphthoate + all-trans-Polyprenyl diphosphate => Demethylmenaquinol. all-trans-Polyprenyl diphosphate + 1,4-Dihydroxy-2-naphthoate <=> Demethylmenaquinol + Diphosphate + CO2 (R10757, EC 2.5.1.74). Catalysed by 1,4-dihydroxy-2-naphthoate polyprenyltransferase: GXN75_05395.
Step 9: Demethylmenaquinol => Menaquinol. Demethylmenaquinol + S-Adenosyl-L-methionine <=> Menaquinol + S-Adenosyl-L-homocysteine (R09736, EC 2.1.1.163). Catalysed by demethylmenaquinone methyltransferase / 2-methoxy-6-polyprenyl-1,4-benzoquinol methylase: GXN75_08605.

Further reactions:
  2-Methoxy-6-all-trans-polyprenyl-1,4-benzoquinol => 5-Methoxy-2-methyl-3-(all-trans-polyprenyl)benzene-1,4-diol. S-Adenosyl-L-methionine + 2-Methoxy-6-all-trans-polyprenyl-1,4-benzoquinol <=> S-Adenosyl-L-homocysteine + 5-Methoxy-2-methyl-3-(all-trans-polyprenyl)benzene-1,4-diol (R09737, EC 2.1.1.201). Catalysed by demethylmenaquinone methyltransferase / 2-methoxy-6-polyprenyl-1,4-benzoquinol methylase: GXN75_08605.
  Phylloquinone => Phylloquinol. Phylloquinone + NADH + H+ <=> Phylloquinol + NAD+ (R03816, EC 1.6.5.2). Catalysed by NAD(P)H dehydrogenase (quinone): wrbA (GXN75_08875).
  Menaquinone => Menaquinol. Menaquinone + H+ + NADH <=> Menaquinol + NAD+ (R02964, EC 1.6.5.2). Catalysed by NAD(P)H dehydrogenase (quinone): wrbA.
  3-(4-Hydroxyphenyl)pyruvate => Homogentisate. 3-(4-Hydroxyphenyl)pyruvate + Oxygen <=> Homogentisate + CO2 (R02521, EC 1.13.11.27). Catalysed by 4-hydroxyphenylpyruvate dioxygenase: hppD (GXN75_12250).
  2-Polyprenyl-6-methoxy-1,4-benzoquinone + S-Adenosyl-L-methionine <=> 2-Polyprenyl-3-methyl-6-methoxy-1,4-benzoquinone + S-Adenosyl-L-homocysteine (R08774). Catalysed by demethylmenaquinone methyltransferase / 2-methoxy-6-polyprenyl-1,4-benzoquinol methylase: GXN75_08605.

Modules complete in this genome:
  Menaquinone biosynthesis, chorismate (+ polyprenyl-PP) => menaquinol (M00116)
